Organism: Phyllostachys edulis
Source: MapMan bin assignment (PLAZA 5.0)

Genes assigned to this bin (2):
- PH02Gene18253
- PH02Gene33720

MapMan bin: Protein modification > acetylation > NatB N-terminal acetylase complex > catalytic component NAA20
Identifier: 18.2.2.1
Parent bin: Protein modification > acetylation > NatB N-terminal acetylase complex
